Organism: Micromonas commoda
Source: MapMan bin assignment (PLAZA 5.0)

I (1):
MCO13G022

III (1):
MCO03G154

MapMan bin: Lipid metabolism > fatty acid biosynthesis > plastidial fatty acid synthase (ptFAS) system > ketoacyl-ACP synthase (ptKAS) activities
Identifier: 5.1.4.2
Parent bin: Lipid metabolism > fatty acid biosynthesis > plastidial fatty acid synthase (ptFAS) system
Child terms with annotated genes: Lipid metabolism > fatty acid biosynthesis > plastidial fatty acid synthase (ptFAS) system > ketoacyl-ACP synthase (ptKAS) activities > ketoacyl-ACP synthase I (1); Lipid metabolism > fatty acid biosynthesis > plastidial fatty acid synthase (ptFAS) system > ketoacyl-ACP synthase (ptKAS) activities > ketoacyl-ACP synthase III (1)
